Lipid metabolism > galactolipid and sulfolipid biosynthesis > galactolipid galactosyltransferase (SFR2)
Oryza sativa Kitaake, MapMan bin assignment (PLAZA 5.0)

Identifier: 5.3.4
Parent bin: Lipid metabolism > galactolipid and sulfolipid biosynthesis

Genes assigned to this bin (1):
- OsKitaake11g234100
